Polypeptide chain elongation in Nocardioides anomalus

Class: Protein biosynthesis. Proteins placed by automatic annotation (unreviewed entries).

Other members. Genes: efp (G5V58_12605, A0A6G6WE37)
